IMP biosynthesis via de novo pathway in Fischerella muscicola CCMEE 5323

Class: Purine metabolism. Proteins placed by automatic annotation (unreviewed entries).

Sub-pathway: IMP from 5-formamido-1-(5-phospho-D-ribosyl)imidazole-4-carboxamide
Step 1 of 1: IMP cyclohydrolase (EC 3.5.4.10); phosphoribosylaminoimidazolecarboxamide formyltransferase (EC 2.1.2.3). Genes: purH (CEN44_04405, A0A2N6K760)
  IMP + H2O = 5-formamido-1-(5-phospho-D-ribosyl)imidazole-4-carboxamide [RHEA:18445]
  (6R)-10-formyltetrahydrofolate + 5-amino-1-(5-phospho-beta-D-ribosyl)imidazole-4-carboxamide = 5-formamido-1-(5-phospho-D-ribosyl)imidazole-4-carboxamide + (6S)-5,6,7,8-tetrahydrofolate [RHEA:22192]

Sub-pathway: N(1)-(5-phospho-D-ribosyl)glycinamide from 5-phospho-alpha-D-ribose 1-diphosphate
Step 1 of 2: amidophosphoribosyltransferase (EC 2.4.2.14). Genes: purF (CEN44_19465, A0A2N6JZB9)
  5-phospho-beta-D-ribosylamine + L-glutamate + diphosphate = 5-phospho-alpha-D-ribose 1-diphosphate + L-glutamine + H2O [RHEA:14905]
Step 2 of 2: phosphoribosylamine--glycine ligase (EC 6.3.4.13). Genes: purD (CEN44_17060, A0A2N6K0J4)
  5-phospho-beta-D-ribosylamine + glycine + ATP = N(1)-(5-phospho-beta-D-ribosyl)glycinamide + ADP + phosphate + H(+) [RHEA:17453]

Sub-pathway: N(2)-formyl-N(1)-(5-phospho-D-ribosyl)glycinamide from N(1)-(5-phospho-D-ribosyl)glycinamide (10-formyl THF route)
Step 1 of 1: phosphoribosylglycinamide formyltransferase 1 (EC 2.1.2.2). Genes: purN (CEN44_23760, A0A2N6JWZ2)
  N(1)-(5-phospho-beta-D-ribosyl)glycinamide + (6R)-10-formyltetrahydrofolate = N(2)-formyl-N(1)-(5-phospho-beta-D-ribosyl)glycinamide + (6S)-5,6,7,8-tetrahydrofolate + H(+) [RHEA:15053]

Sub-pathway: N(2)-formyl-N(1)-(5-phospho-D-ribosyl)glycinamide from N(1)-(5-phospho-D-ribosyl)glycinamide (formate route)
Step 1 of 1: phosphoribosylglycinamide formyltransferase 2 (EC 6.3.1.21). Genes: purT (CEN44_03420, A0A2N6K7N9)
  N(1)-(5-phospho-beta-D-ribosyl)glycinamide + formate + ATP = N(2)-formyl-N(1)-(5-phospho-beta-D-ribosyl)glycinamide + ADP + phosphate + H(+) [RHEA:24829]

Sub-pathway: 5-amino-1-(5-phospho-D-ribosyl)imidazole from N(2)-formyl-N(1)-(5-phospho-D-ribosyl)glycinamide
Step 1 of 2: phosphoribosylformylglycinamidine synthase (EC 6.3.5.3). Genes: purS (CEN44_24685, A0A2N6JWL2), purL (CEN44_19470, A0A2N6JZE1)
  N(2)-formyl-N(1)-(5-phospho-beta-D-ribosyl)glycinamide + L-glutamine + ATP + H2O = 2-formamido-N(1)-(5-O-phospho-beta-D-ribosyl)acetamidine + L-glutamate + ADP + phosphate + H(+) [RHEA:17129]
Step 1 of 2: phosphoribosylformylglycinamidine synthase (EC 6.3.5.3); glutaminase (EC 3.5.1.2). Genes: purQ (CEN44_24680, A0A2N6JWK7)
  N(2)-formyl-N(1)-(5-phospho-beta-D-ribosyl)glycinamide + L-glutamine + ATP + H2O = 2-formamido-N(1)-(5-O-phospho-beta-D-ribosyl)acetamidine + L-glutamate + ADP + phosphate + H(+) [RHEA:17129]
  L-glutamine + H2O = L-glutamate + NH4(+) [RHEA:15889]
Step 2 of 2: phosphoribosylformylglycinamidine cyclo-ligase (EC 6.3.3.1). Genes: purM (CEN44_19055, A0A2N6JZL8)
  2-formamido-N(1)-(5-O-phospho-beta-D-ribosyl)acetamidine + ATP = 5-amino-1-(5-phospho-beta-D-ribosyl)imidazole + ADP + phosphate + H(+) [RHEA:23032]

Sub-pathway: 5-amino-1-(5-phospho-D-ribosyl)imidazole-4-carboxylate from 5-amino-1-(5-phospho-D-ribosyl)imidazole (N5-CAIR route)
Step 1 of 2: 5-(carboxyamino)imidazole ribonucleotide synthase (EC 6.3.4.18). Genes: purK (CEN44_22610, A0A2N6JXP6)
  5-amino-1-(5-phospho-beta-D-ribosyl)imidazole + hydrogencarbonate + ATP = 5-carboxyamino-1-(5-phospho-D-ribosyl)imidazole + ADP + phosphate + 2 H(+) [RHEA:19317]
Step 2 of 2: 5-(carboxyamino)imidazole ribonucleotide mutase (EC 5.4.99.18). Genes: purE (CEN44_27700, A0A2N6JV58)
  5-carboxyamino-1-(5-phospho-D-ribosyl)imidazole + H(+) = 5-amino-1-(5-phospho-D-ribosyl)imidazole-4-carboxylate [RHEA:13193]

Sub-pathway: 5-amino-1-(5-phospho-D-ribosyl)imidazole-4-carboxamide from 5-amino-1-(5-phospho-D-ribosyl)imidazole-4-carboxylate
Step 1 of 2: phosphoribosylaminoimidazolesuccinocarboxamide synthase (EC 6.3.2.6). Genes: purC (CEN44_04170, A0A2N6K792)
  5-amino-1-(5-phospho-D-ribosyl)imidazole-4-carboxylate + L-aspartate + ATP = (2S)-2-[5-amino-1-(5-phospho-beta-D-ribosyl)imidazole-4-carboxamido]succinate + ADP + phosphate + 2 H(+) [RHEA:22628]
Step 2 of 2: adenylosuccinate lyase (EC 4.3.2.2). Genes: CEN44_00075 (A0A2N6K9H3)
  (2S)-2-[5-amino-1-(5-phospho-beta-D-ribosyl)imidazole-4-carboxamido]succinate = 5-amino-1-(5-phospho-beta-D-ribosyl)imidazole-4-carboxamide + fumarate [RHEA:23920]
  N(6)-(1,2-dicarboxyethyl)-AMP = fumarate + AMP [RHEA:16853]

Sub-pathway: formate from 10-formyl-5,6,7,8-tetrahydrofolate
Step 1 of 1: formyltetrahydrofolate deformylase (EC 3.5.1.10). Genes: purU (CEN44_27190, A0A2N6JV96)
  (6R)-10-formyltetrahydrofolate + H2O = (6S)-5,6,7,8-tetrahydrofolate + formate + H(+) [RHEA:19833]
